Chorismate biosynthesis in Mycobacterium adipatum

Class: Metabolic intermediate biosynthesis. Proteins placed by automatic annotation (unreviewed entries).

Sub-pathway: chorismate from D-erythrose 4-phosphate and phosphoenolpyruvate
Step 1 of 7: 3-deoxy-7-phosphoheptulonate synthase (EC 2.5.1.54). Genes: A7U43_13705 (A0A172UMA9), A7U43_18440 (A0A172UV75)
  D-erythrose 4-phosphate + phosphoenolpyruvate + H2O = 7-phospho-2-dehydro-3-deoxy-D-arabino-heptonate + phosphate [RHEA:14717]
Step 2 of 7: 3-dehydroquinate synthase (EC 4.2.3.4). Genes: aroB (A7U43_17845, A0A172UPA5)
  7-phospho-2-dehydro-3-deoxy-D-arabino-heptonate = 3-dehydroquinate + phosphate [RHEA:21968]
Step 3 of 7: 3-dehydroquinate dehydratase (EC 4.2.1.10). Genes: aroQ (A7U43_22815, A0A172URS4)
  3-dehydroquinate = 3-dehydroshikimate + H2O [RHEA:21096]
Step 5 of 7: shikimate kinase (EC 2.7.1.71). Genes: aroK (A7U43_17850, A0A172UP83)
  shikimate + ATP = 3-phosphoshikimate + ADP + H(+) [RHEA:13121]
Step 6 of 7: 3-phosphoshikimate 1-carboxyvinyltransferase (EC 2.5.1.19). Genes: aroA (A7U43_22910, A0A172UVM4)
  3-phosphoshikimate + phosphoenolpyruvate = 5-O-(1-carboxyvinyl)-3-phosphoshikimate + phosphate [RHEA:21256]
Step 7 of 7: chorismate synthase (EC 4.2.3.5). Genes: aroC (A7U43_17855, A0A172UVD7)
  5-O-(1-carboxyvinyl)-3-phosphoshikimate = chorismate + phosphate [RHEA:21020]
